A KEGG organism pathway
Organism: Luteimonas fraxinea (Prokaryotes > Bacteria > other Gammaproteobacteria > Luteimonas)
Derived from the reference map by orthology, which does not show that the pathway is active here.

Genes
LU699_08365: Ku protein [K10979]
ligD (LU699_08370): DNA ligase [K01971; EC 6.5.1.1]

This pathway is Non-homologous end-joining - Luteimonas fraxinea.
KEGG pathway lfx03450
Class: Genetic Information Processing > Replication and repair
